Pathway: Tight junction - Panthera uncia (snow leopard)
KEGG pathway puc04530
Organism: Panthera uncia (snow leopard) (Eukaryotes > Animals > Mammals > Carnivora)
Genes are placed on KEGG's reference pathway by orthology. The organism may not use every step.
Class: Cellular Processes > Cellular community - eukaryotes

Tight junctions (TJs) are essential for establishing a selectively permeable barrier to diffusion through the paracellular space between neighboring cells. TJs are composed of at least three types of transmembrane protein -occludin, claudin and junctional adhesion molecules (JAMs)- and a cytoplasmic 'plaque' consisting of many different proteins that form large complexes. These are proposed to be involved in junction assembly, barrier regulation, cell polarity, gene transcription, and other pathways.

[Interactions and regulation (reference wiring, genes placed by orthology)]
  CRB3 binds PARD6G/PARD6A/PARD6B and PALS1.
  PARD6G/PARD6A/PARD6B binds PALS1 and PRKCI/PRKCZ.
  PRKCI/PRKCZ binds AMOT/AMOTL2/AMOTL1.
  PRKCI/PRKCZ activates PARD3 and LLGL2/LLGL1 by phosphorylation.
  AMOT/AMOTL2/AMOTL1 inhibits ARHGAP17.
  ARHGAP17 inhibits CDC42/125928145 [CDC42] and RAC1.
  PARD3 inhibits TIAM1.
  TIAM1 activates RAC1.
  LLGL2/LLGL1 binds DLG1.
  PALS1 binds MPP4, PATJ and MPDZ.
  PATJ binds AMOT/AMOTL2/AMOTL1.
  MPDZ binds AMOT/AMOTL2/AMOTL1.
  CDC42/125928145 [CDC42] activates PARD6G/PARD6A/PARD6B.
  PPP2CB group (PPP2CB, PPP2CA, PPP2R1B, PPP2R1A, PPP2R2A, PPP2R2C, PPP2R2D, PPP2R2B) inhibits PRKCI/PRKCZ by dephosphorylation.
  NF2 inhibits AMOT/AMOTL2/AMOTL1.
  CLDN25 group (CLDN25, CLDN19, CLDN5, CLDN16, CLDN1, CLDN18, CLDN11, CLDN14, CLDN8, CLDN17, CLDN23, CLDN9, CLDN6, CLDN4, CLDN3, CLDN15, CLDN12, CLDN34, CLDN2, CLDN10, CLDN20, 125916736 [CLDN], 125916738 [CLDN], 125924343 [CLDN], 125932333 [CLDN]) binds CLDN25 group.
  CLDN25 group binds TJP3, PARD3 and TJP1.
  TJP3 binds PATJ.
  TJP1 binds TJAP1.
  TJAP1 binds the complex of DLG3 + 125914581 [DLG2].
  TJP1 binds CGN and CGNL1.
  CGN activates GATA4.
  CGN inhibits ARHGEF2.
  ARHGEF2 activates RHOA.
  RHOA activates GATA4.
  GATA4 induces expression of CLDN25 group.
  CGNL1 inhibits ARHGEF2.
  OCLN binds OCLN.
  OCLN binds PARD3 and TJP1.
  F11R/JAM2/JAM3 binds F11R/JAM2/JAM3.
  F11R/JAM2/JAM3 binds PARD3 and TJP1.
  POPDC1 binds POPDC1.
  POPDC1 binds TJP1.
  NEDD4L/125917249 [NEDD4]/125917260 [NEDD4] ubiquitinates DLG3.
  MARVELD3 binds MARVELD3.
  MARVELD3 inhibits MAP3K1.
  MAP3K1 activates MAPK8 group (MAPK8, MAPK9, 125916877 [JNK], 125917114 [JNK]) by phosphorylation.
  MAPK8 group activates JUN by phosphorylation.
  JUN induces expression of CD1D group (CD1D, 125925568 [CD1], 125925637 [CD1], 125925638 [CD1], 125925640 [CD1], 125925645 [CD1], 125925647 [CD1], 125925648 [CD1], 125925836 [CD1]).
  TJP1 inhibits YBX3/125932169 [CSDA].
  CFTR binds TJP1 and NHERF1.
  NHERF1 binds EZR/RDX/MSN.
  EZR/RDX/MSN binds ACTG1/ACTB.
  HSPA4 inhibits TJP1.
  The complex of CDK4 + SYMPK + YBX3/125932169 [CSDA] binds CDK4.
  The complex of CDK4 + SYMPK + YBX3/125932169 [CSDA] activates CCND1.
  The complex of CDK4 + SYMPK + YBX3/125932169 [CSDA] induces expression of PCNA.
  The complex of CDK4 + SYMPK + YBX3/125932169 [CSDA] represses expression of ERBB2 and RUNX1.
  Calcium cation activates MAP3K5.
  MAP3K5 activates MAP2K7.
  MAP2K7 activates MAPK8 group.
  MAPK8 group activates SRC.
  SRC activates TJP1 and OCLN by phosphorylation.
  PRKCE activates EZR/RDX/MSN by phosphorylation.
  TJP1 binds HCLS1/CTTN and VASP.
  CGN binds ARHGEF18.
  ARHGEF18 activates RHOA.
  ARHGEF18 binds PATJ.
  RHOA activates ROCK1/ROCK2.
  ROCK1/ROCK2 activates MYL2.
  HCLS1/CTTN binds ACTR2 group (ACTR2, ACTR3, ACTR3B, ARPC5L, ARPC5, ARPC4, ARPC3, ARPC1B, ARPC1A, ARPC2), ACTG1/ACTB and WHAMM/WAS.
  PPP2CB group inhibits OCLN by dephosphorylation.
  The complex of ACTR2 group + ACTG1/ACTB + WHAMM/WAS binds ACTR2 group.
  PARD3 activates PATJ.
  RAB13 inhibits PRKACB/PRKACA.
  PRKACB/PRKACA activates VASP by phosphorylation.
  IGSF5 binds IGSF5.
  IGSF5 binds MAGI1.
  MAGI1 binds SYNPO and ACTN1/ACTN4.
  ACTN1/ACTN4 binds MICALL2.
  MICALL2 binds RAB8A/RAB8B and RAB13.
  PRKCI/PRKCZ inhibits EPB41L4B by phosphorylation.
  PRKCI/PRKCZ binds PARD6G/PARD6A/PARD6B.
  PRKCI/PRKCZ activates STK11 by phosphorylation.
  EPB41L4B activates ARHGEF18.
  STK11 activates PRKAA2 group (PRKAA2, PRKAA1, PRKAB2, PRKAB1, PRKAG3, PRKAG1, PRKAG2) by phosphorylation.
  STK11 activates ARHGEF18.
  PRKAA2 group indirectly activates MYL2 by phosphorylation.
  MYL2 activates MYH14 group (MYH14, MYH9, MYH10, MYH11, MYL6B, MYL6, MYL9, 125914431 [MYL12]).
  ACTG1/ACTB binds SYNPO and ACTN1/ACTN4.
  MARVELD2 binds MARVELD2.
  MARVELD2 binds TJP1 and TUBAL3 group (TUBAL3, TUBA8, TUBA1B, 125911152 [TUBA], 125916747 [TUBA], 125916748 [TUBA], 125916847 [TUBA], 125919020 [TUBA], 125919021 [TUBA]).
  TUBAL3 group activates CDC42/125928145 [CDC42].
  CDC42/125928145 [CDC42] activates WHAMM/WAS.
  WHAMM/WAS binds ACTR2 group and ACTG1/ACTB.
  ACTR2 group binds ACTG1/ACTB.
  TJP1 binds TUBAL3 group.
  F11R binds F11R.
  F11R binds AFDN.
  AFDN binds TJP1/TJP2 and RAP1A.
  RAP1A indirectly activates ITGB1.
  TJP1/TJP2 binds RAPGEF2.
  RAPGEF2 activates RAP2C/125909134 [RAP2C].
  RAP2C/125909134 [RAP2C] inhibits RHOA.
  F11R binds RAPGEF6 and TJP1/TJP2.
  RAPGEF6 activates RAP1A.

[Genes]
  125909134: Ras-related protein Rap-2C [K07839]
  ACTN1 (125909407): alpha-actinin-1 isoform X1 [K05699]
  PALS1 (125909429): MAGUK p55 subfamily member 5 [K06091]
  CLDN25 (125909689): putative claudin-25 [K06087]
  PPP2R1B (125909965): serine/threonine-protein phosphatase 2A 65 kDa regulatory subunit A beta isoform isoform X1 [K03456]
  CGNL1 (125910033): cingulin-like protein 1 [K21110]
  RAB8B (125910068): ras-related protein Rab-8B [K07902]
  RDX (125910109): radixin [K05762]
  TJP1 (125910229): tight junction protein ZO-1 isoform X1 [K05701]
  WHAMM (125910725): WASP homolog-associated protein with actin, membranes and microtubules [K20479]
  125911152: tubulin alpha-4A chain isoform X1 [K07374]
  PRKAG3 (125911173): 5'-AMP-activated protein kinase, regulatory gamma subunit [K07200]
  ARPC2 (125911196): actin-related protein 2\/3 complex subunit 2 [K05758]
  MPP4 (125911370): MAGUK p55 subfamily member 4 [K21109]
  ACTR3 (125911669): actin-related protein 3 [K18584]
  CGN (125912089): cingulin [K06102]
  RAP1A (125912252): Ras-related protein Rap-1A [K04353]
  PRKACB (125912461): cAMP-dependent protein kinase catalytic subunit beta isoform X1 [K04345; EC 2.7.11.11]
  JUN (125912547): transcription factor Jun [K04448]
  PRKAA2 (125912556): 5'-AMP-activated protein kinase catalytic subunit alpha-2 [K07198; EC 2.7.11.31]
  MPDZ (125912585): multiple PDZ domain protein [K06095]
  CLDN19 (125912705): claudin-19 [K06087]
  CDC42 (125912993): cell division control protein 42 homolog isoform X1 [K04393]
  PRKCZ (125913204): protein kinase C zeta type isoform X1 [K18952; EC 2.7.11.13]
  PRKAB2 (125913268): 5'-AMP-activated protein kinase, regulatory beta subunit [K07199]
  PATJ (125913435): InaD-like protein [K06092]
  PRKAB1 (125914114): 5'-AMP-activated protein kinase, regulatory beta subunit [K07199]
  MYL2 (125914180): myosin regulatory light chain 2, ventricular\/cardiac muscle isoform [K10351]
  ARPC3 (125914187): actin-related protein 2\/3 complex subunit 3 [K05756]
  ROCK1 (125914402): rho-associated protein kinase 1 isoform X1 [K04514; EC 2.7.11.39]
  125914431: myosin regulatory light polypeptide 9 isoform X1 [K12757]
  NF2 (125914508): merlin isoform X1 [K16684]
  125914581: disks large homolog 2 isoform X1 [K12075]
  NEDD4L (125914723): E3 ubiquitin-protein ligase NEDD4-like isoform X1 [K13305; EC 2.3.2.26]
  PARD6G (125914741): partitioning defective 6 homolog gamma [K06093]
  CLDN5 (125914904): claudin-5 [K06087]
  SYMPK (125915352): symplekin [K06100]
  VASP (125915370): LOW QUALITY PROTEIN: vasodilator-stimulated phosphoprotein [K06274]
  ACTN4 (125915450): alpha-actinin-4 isoform X1 [K05699]
  PPP2R1A (125915504): serine/threonine-protein phosphatase 2A 65 kDa regulatory subunit A alpha isoform [K03456]
  MYH14 (125916131): myosin-14 [K10352]
  MARVELD3 (125916371): MARVEL domain-containing protein 3 [K21099]
  PARD6A (125916500): partitioning defective 6 homolog alpha isoform X1 [K06093]
  125916736: claudin-7 [K06087]
  125916738: claudin-7 [K06087]
  125916747: tubulin alpha-8 chain [K07374]
  125916748: tubulin alpha-8 chain [K07374]
  125916847: tubulin alpha-3 chain [K07374]
  125916877: mitogen-activated protein kinase 10-like [K04440; EC 2.7.11.24]
  125917114: mitogen-activated protein kinase 10 [K04440; EC 2.7.11.24]
  125917249: E3 ubiquitin-protein ligase NEDD4 isoform X1 [K10591; EC 2.3.2.26]
  125917260: E3 ubiquitin-protein ligase NEDD4 isoform X1 [K10591; EC 2.3.2.26]
  TUBAL3 (125918573): tubulin alpha chain-like 3 [K07374]
  ITGB1 (125918681): integrin beta-1 isoform X1 [K05719]
  TUBA8 (125918691): tubulin alpha-8 chain [K07374]
  PRKAG1 (125919017): 5'-AMP-activated protein kinase, regulatory gamma subunit [K07200]
  TUBA1B (125919019): tubulin alpha-1B chain [K07374]
  125919020: tubulin alpha-1A chain [K07374]
  125919021: tubulin alpha-1C chain [K07374]
  CDK4 (125919257): cyclin-dependent kinase 4 isoform X1 [K02089; EC 2.7.11.22]
  MYH9 (125919544): myosin-9 [K10352]
  PARD3 (125920035): partitioning defective 3 homolog isoform X1 [K04237]
  YBX3 (125920102): Y-box-binding protein 3 [K06099]
  MYL6B (125920262): myosin light chain 6B [K12751]
  MYL6 (125920267): myosin light polypeptide 6 isoform X1 [K12751]
  IGSF5 (125920721): junctional adhesion molecule 4 [K06786]
  TIAM1 (125920780): T-lymphoma invasion and metastasis-inducing protein 1 [K05731]
  HCLS1 (125920993): hematopoietic lineage cell-specific protein [K06106]
  DLG1 (125921053): disks large homolog 1 isoform X1 [K12076]
  CLDN16 (125921085): LOW QUALITY PROTEIN: claudin-16 [K06087]
  CLDN1 (125921086): claudin-1 [K06087]
  ARPC5L (125921290): actin-related protein 2\/3 complex subunit 5-like protein isoform X1 [K05754]
  CLDN18 (125921302): claudin-18 [K06087]
  RUNX1 (125921695): runt-related transcription factor 1 isoform X1 [K08367]
  JAM2 (125921724): junctional adhesion molecule B isoform X1 [K06735]
  EPB41L4B (125921738): band 4.1-like protein 4B [K21111]
  PRKCI (125921887): protein kinase C iota type [K06069; EC 2.7.11.13]
  CLDN11 (125921897): claudin-11 [K06087]
  AMOTL2 (125921979): angiomotin like [K06104]
  CLDN14 (125922059): claudin-14 [K06087]
  CLDN8 (125922085): claudin-8 [K06087]
  CLDN17 (125922087): claudin-17 [K06087]
  RAPGEF2 (125923161): Rap guanine nucleotide exchange factor 2 [K08018]
  GATA4 (125923234): transcription factor GATA-4 isoform X1 [K09183]
  PPP2R2A (125923363): serine/threonine-protein phosphatase 2A 55 kDa regulatory subunit B alpha isoform isoform X1 [K04354]
  PPP2CB (125923391): serine/threonine-protein phosphatase 2A catalytic subunit beta isoform [K04382; EC 3.1.3.16]
  CLDN23 (125923403): claudin-23 [K06087]
  PPP2R2C (125923928): protein phosphatase 2, regulatory subunit B, gamma [K04354]
  125924343: claudin-7-like [K06087]
  TJP2 (125924800): tight junction protein 2 [K06098]
  ARPC5 (125925235): actin-related protein 2\/3 complex subunit 5 [K05754]
  125925568: T-cell surface glycoprotein CD1a-like [K06448]
  F11R (125925591): junctional adhesion molecule A [K06089]
  125925637: T-cell surface glycoprotein CD1a-like [K06448]
  125925638: T-cell surface glycoprotein CD1a-like [K06448]
  125925640: T-cell surface glycoprotein CD1c-like [K06448]
  CD1D (125925642): antigen-presenting glycoprotein CD1d [K06448]
  125925645: T-cell surface glycoprotein CD1e, membrane-associated-like [K06448]
  125925647: T-cell surface glycoprotein CD1a-like [K06448]
  125925648: T-cell surface glycoprotein CD1b-like [K06448]
  RAB13 (125925747): ras-related protein Rab-13 isoform X1 [K06109]
  125925836: T-cell surface glycoprotein CD1a-like [K06448]
  ARHGEF2 (125925843): rho guanine nucleotide exchange factor 2 [K12791]
  ACTG1 (125926261): actin, cytoplasmic 2 [K05692]
  LLGL2 (125926365): LLGL scribble cell polarity complex component 2 isoform X1 [K06094]
  NHERF1 (125926398): sodium/hydrogen exchange regulatory cofactor NHE-RF1 [K13365]
  ERBB2 (125926482): receptor tyrosine-protein kinase erbB-2 [K05083; EC 2.7.10.1]
  LLGL1 (125926944): lethal(2) giant larvae protein homolog 1 [K06094]
  MYH10 (125926995): myosin-10 isoform X1 [K10352]
  CLDN9 (125927213): claudin-9 [K06087]
  CLDN6 (125927216): LOW QUALITY PROTEIN: claudin-6 [K06087]
  MYH11 (125927915): myosin-11 isoform X1 [K10352]
  ARHGAP17 (125927978): rho GTPase-activating protein 17 isoform X1 [K20638]
  125928145: cell division control protein 42 homolog [K04393]
  CLDN4 (125928181): claudin-4 [K06087]
  CLDN3 (125928182): claudin-3 [K06087]
  CLDN15 (125928209): claudin-15 [K06087]
  RAC1 (125928294): ras-related C3 botulinum toxin substrate 1 isoform X1 [K04392]
  ACTB (125928308): actin, cytoplasmic 1 [K05692]
  MICALL2 (125928342): MICAL-like protein 2 [K21068]
  ARPC1B (125928553): actin-related protein 2\/3 complex subunit 1B [K05757]
  ARPC1A (125928562): actin-related protein 2\/3 complex subunit 1A [K05757]
  STK11 (125928796): serine/threonine-protein kinase STK11 isoform X1 [K07298; EC 2.7.11.1]
  TJP3 (125928844): tight junction protein 3 [K06097]
  CRB3 (125928926): crumbs 3 [K06090]
  MAP2K7 (125928966): dual specificity mitogen-activated protein kinase kinase 7 isoform X1 [K04431; EC 2.7.12.2]
  PRKACA (125929088): cAMP-dependent protein kinase catalytic subunit alpha isoform X1 [K04345; EC 2.7.11.11]
  RAB8A (125929168): ras-related protein Rab-8A isoform X1 [K07901]
  RHOA (125929348): transforming protein RhoA [K04513]
  ARPC4 (125929617): actin-related protein 2\/3 complex subunit 4 [K05755]
  CLDN12 (125929895): claudin-12 [K06087]
  CTTN (125929934): src substrate cortactin isoform X1 [K06106]
  CCND1 (125930010): G1/S-specific cyclin-D1 [K04503]
  CFTR (125930080): cystic fibrosis transmembrane conductance regulator [K05031; EC 5.6.1.6]
  PRKAG2 (125930500): 5'-AMP-activated protein kinase, regulatory gamma subunit [K07200]
  ARHGEF18 (125930537): rho guanine nucleotide exchange factor 18 isoform X1 [K21066]
  MAGI1 (125930693): atrophin-1 interacting protein 3 (BAI1-associated protein 1) [K05631]
  ACTR3B (125930945): actin-related protein 3B isoform X1 [K18584]
  WAS (125931658): actin nucleation-promoting factor WAS [K05747]
  MSN (125931712): moesin [K05763]
  DLG3 (125931732): disks large homolog 3 isoform X1 [K21098]
  AMOT (125931917): angiomotin [K16819]
  RAP2C (125931983): Ras-related protein Rap-2C [K07839]
  CLDN34 (125932128): claudin-34 isoform X1 [K06087]
  125932169: Y-box-binding protein 3-like [K06099]
  CLDN2 (125932234): claudin-2 [K06087]
  125932333: putative claudin-24 [K06087]
  PPP2R2D (125933053): serine/threonine-protein phosphatase 2A 55 kDa regulatory subunit B delta isoform [K04354]
  MAPK8 (125933328): mitogen-activated protein kinase 8 isoform X1 [K04440; EC 2.7.11.24]
  CLDN10 (125933914): claudin-10 isoform X1 [K06087]
  SYNPO (125934551): synaptopodin [K21112]
  RAPGEF6 (125934867): Rap guanine nucleotide exchange factor 6 [K08020]
  PRKAA1 (125935020): 5'-AMP-activated protein kinase catalytic subunit alpha-1 isoform X1 [K07198; EC 2.7.11.31]
  MAPK9 (125935352): mitogen-activated protein kinase 9 isoform X1 [K04440; EC 2.7.11.24]
  HSPA4 (125935486): heat shock 70kDa protein 4 [K09489]
  PPP2CA (125935491): serine/threonine-protein phosphatase 2A catalytic subunit alpha isoform isoform X1 [K04382; EC 3.1.3.16]
  PPP2R2B (125935610): serine/threonine-protein phosphatase 2A 55 kDa regulatory subunit B beta isoform isoform X1 [K04354]
  MAP3K1 (125935639): mitogen-activated protein kinase kinase kinase 1 isoform X1 [K04416; EC 2.7.11.25]
  MARVELD2 (125935713): MARVEL domain-containing protein 2 isoform X1 [K17291]
  OCLN (125935714): occludin [K06088]
  PRKCE (125936002): protein kinase C epsilon type [K18050; EC 2.7.11.13]
  PARD6B (125936053): partitioning defective 6 homolog beta [K06093]
  ACTR2 (125936272): actin-related protein 2 [K17260]
  SRC (125936631): proto-oncogene tyrosine-protein kinase Src [K05704; EC 2.7.10.2]
  MYL9 (125936652): myosin regulatory light polypeptide 9 [K12755]
  PCNA (125936787): proliferating cell nuclear antigen [K04802]
  ROCK2 (125937677): rho-associated protein kinase 2 [K17388; EC 2.7.11.39]
  CLDN20 (125938071): claudin-20 [K06087]
  TJAP1 (125938512): tight junction protein 4 [K06105]
  AMOTL1 (125938643): angiomotin like [K06104]
  JAM3 (125938727): junctional adhesion molecule 3 [K06785]
  POPDC1 (125938743): blood vessel epicardial substance [K21108]
  MAP3K5 (125938936): mitogen-activated protein kinase kinase kinase 5 isoform X1 [K04426; EC 2.7.11.25]
  EZR (125939011): ezrin isoform X1 [K08007]
  AFDN (125939064): afadin [K05702]

[Compounds on the reference map, across all species]
Calcium cation

[Related pathways]
  Adherens junction; Regulation of actin cytoskeleton
